A KEGG organism pathway
Organism: Planctopirus limnophila (Prokaryotes > Bacteria > Planctomycetota > Planctopirus)
Projected from a reference pathway through KEGG orthologs, so not all of it need apply to this organism.

Reaction sequence 1 (genes listed for only part of it)
1) D-Glucose 1-phosphate => UDP-glucose. Reaction R00289. No gene is listed for this step.
2) UDP-glucose => Amylose. Reaction R00292. No gene is listed for this step.
3) From the substrate of step 1: D-Glucose 1-phosphate => ADP-glucose. ATP + D-Glucose 1-phosphate <=> Diphosphate + ADP-glucose (R00948, EC 2.7.7.27). Catalysed by glucose-1-phosphate adenylyltransferase: Plim_1691, Plim_1974.
4) ADP-glucose => Amylose. ADP-glucose + Amylose <=> ADP + Amylose (R02421, EC 2.4.1.21). Catalysed by starch synthase: Plim_1134.
5) Amylose <=> Starch (R02110, EC 2.4.1.18). Catalysed by 1,4-alpha-glucan branching enzyme: Plim_0413, Plim_2229.

Reaction sequence 2
1) Starch => D-Glucose 1-phosphate. Starch + Orthophosphate <=> Amylose + D-Glucose 1-phosphate (R02111, EC 2.4.1.1). Catalysed by glycogen phosphorylase: Plim_3493; 4-alpha-glucanotransferase: Plim_1410; 4-alpha-glucanotransferase: Plim_1919.
2) D-Glucose 1-phosphate <=> D-Glucose 6-phosphate (R08639, EC 5.4.2.2). Catalysed by phosphoglucomutase: Plim_1409; phosphomannomutase / phosphoglucomutase: Plim_3603.

Further reactions
* Starch => Maltodextrin. Starch + n H2O <=> (n+1) Maltodextrin (R11261, EC 3.2.1.68). Catalysed by isoamylase: Plim_2700, Plim_3980.
* D-Glucose => D-Glucose 6-phosphate. ATP + D-Glucose <=> ADP + D-Glucose 6-phosphate (R00299, EC 2.7.1.2). Catalysed by glucokinase: Plim_1388, Plim_2404.
* D-Glucose 6-phosphate <=> D-Fructose 6-phosphate (R00771, EC 5.3.1.9). Catalysed by glucose-6-phosphate isomerase: Plim_3994.
* Maltose => D-Glucose + Amylose. Amylose + n D-Glucose <=> n Maltose (R05196, EC 2.4.1.25). Catalysed by 4-alpha-glucanotransferase: Plim_1410; 4-alpha-glucanotransferase: Plim_1919.
* UDP-glucose => Sucrose 6'-phosphate. UDP-glucose + D-Fructose 6-phosphate <=> UDP + Sucrose 6'-phosphate (R00766, EC 2.4.1.14). Catalysed by sucrose-phosphate synthase: Plim_3683.
* D-Fructose => D-Fructose 6-phosphate. ATP + D-Fructose <=> ADP + D-Fructose 6-phosphate (R00760, EC 2.7.1.4). Catalysed by fructokinase: Plim_1998.
* Sucrose => D-Fructose + Amylose. Sucrose + Amylose <=> D-Fructose + Amylose (R01823, EC 2.4.1.4). Catalysed by amylosucrase: Plim_3684.

This pathway is Starch and sucrose metabolism - Planctopirus limnophila.
KEGG pathway plm00500
Class: Metabolism > Carbohydrate metabolism

Modules complete in this genome
* Glycogen biosynthesis, glucose-1P => glycogen/starch (M00854)
